Organism: Gossypium hirsutum
Source: MapMan bin assignment (PLAZA 5.0)

Genes assigned to this bin (3):
- Gohir.A12G174251
- Gohir.D12G176866
- Gohir.A12G174150

MapMan bin: Multi-process regulation > Rop-GTPase regulatory system > RopGEF guanine nucleotide exchange factor activities > exchange factor (DHR2)
Identifier: 27.4.3.2
Parent bin: Multi-process regulation > Rop-GTPase regulatory system > RopGEF guanine nucleotide exchange factor activities
